Organism: Arachis ipaensis
Source: PlantRegMap
Method: promoter motif matches that lie in conserved elements or pass the FunTFBS conservation filter

Targets with a functional binding site (FunTFBS) (43):
Araip.0L8ZM, Araip.11Y3M, Araip.21I0J, Araip.23J5X, Araip.2MX5Q, Araip.3TX6Y, Araip.44RH2, Araip.4D2JT, Araip.89T7A, Araip.99YGJ, Araip.AEK6A, Araip.AK5TZ, Araip.CCE9R, Araip.CGP7E, Araip.CKB68, Araip.EKH4M, Araip.G5PIH, Araip.G96XD, Araip.GTR7Z, Araip.HNB3K, Araip.I37JN, Araip.IX47H, Araip.JRZ09, Araip.JSY7K, Araip.KNZ84,
Araip.LZJ1L, Araip.M800H, Araip.MUQ77, Araip.MZZ92, Araip.P4KQP, Araip.PN6J4, Araip.RD53Y, Araip.RYZ61, Araip.S34TP, Araip.U426Q, Araip.UKH21, Araip.UR5EQ, Araip.VD1BS, Araip.VVF66, Araip.Y03J3, Araip.YVW4A, Araip.ZFW2A, Araip.ZJ3VZ

Targets with a motif in a conserved element (220):
Araip.02A5M, Araip.0427K, Araip.06G7F, Araip.0K8ZX, Araip.0QF5D, Araip.16NHL, Araip.18STC, Araip.197DB, Araip.1J5NF, Araip.1T29I, Araip.22BPB, Araip.2A6VZ, Araip.2A9YP, Araip.2E5JE, Araip.2V2JU, Araip.2ZM33, Araip.31HZX, Araip.360L9, Araip.36FG9, Araip.37H3E, Araip.3UW0X, Araip.3ZV2C, Araip.42LGY, Araip.4SP6L, Araip.4X7SR,
Araip.4Y0L7, Araip.53MRH, Araip.58W0H, Araip.592ZT, Araip.5EL4V, Araip.5ZD2Y, Araip.60J6B, Araip.60WGZ, Araip.645H3, Araip.68YSG, Araip.6B2F0, Araip.6R0Q8, Araip.6TY8W, Araip.76DPT, Araip.76LTX, Araip.78HT5, Araip.7L3BE, Araip.7MV8E, Araip.7W65T, Araip.84VJN, Araip.89XL7, Araip.8D2WZ, Araip.8DD0T, Araip.8F85K, Araip.8GW1K,
Araip.8I8HL, Araip.8YC75, Araip.908CT, Araip.9HL1N, Araip.9J3G5, Araip.9JG3Y, Araip.9LQ1M, Araip.9M8JL, Araip.9Q37P, Araip.9UR48, Araip.A0AXY, Araip.A4NVM, Araip.A7PL1, Araip.A8S33, Araip.A8XV6, Araip.AHD7P, Araip.AI6C6, Araip.AIV8K, Araip.AM4LP, Araip.AX1YB, Araip.B6AEB, Araip.BB0SK, Araip.BBB54, Araip.BET6I, Araip.BHJ4H,
Araip.BHQ1D, Araip.BN5I1, Araip.BZV7R, Araip.CN91P, Araip.CW9LC, Araip.CZ19A, Araip.D1RKR, Araip.D20UJ, Araip.D5K21, Araip.D8QXZ, Araip.DC2DV, Araip.DJX01, Araip.DYT8K, Araip.EI4MD, Araip.EL16E, Araip.F77JF, Araip.F92RX, Araip.FD8C4, Araip.FF4DS, Araip.FPH0D, Araip.FW2CL, Araip.FX6KA, Araip.G1NU6, Araip.G4EHF, Araip.GKC2Z,
Araip.GM32M, Araip.H0VKV, Araip.H8LGQ, Araip.H9ZQS, Araip.I113W, Araip.I2D6P, Araip.I39IS, Araip.IR5F0, Araip.J4GGV, Araip.J73V0, Araip.J78PQ, Araip.JMH5N, Araip.JP2KL, Araip.JR03F, Araip.JSU0J, Araip.K28CA, Araip.K2R0R, Araip.K394P, Araip.K3VAQ, Araip.K5Z8N, Araip.K6C3R, Araip.K79R5, Araip.KV7WM, Araip.KX9QW, Araip.KZI9D,
Araip.L12RP, Araip.L919X, Araip.L92K3, Araip.LP41P, Araip.M37KP, Araip.M7KCZ, Araip.MFD08, Araip.MI2EY, Araip.MRG9X, Araip.MW8R0, Araip.N1PSJ, Araip.N22XI, Araip.N2LA6, Araip.N2SW0, Araip.N4IXR, Araip.N7KRU, Araip.N7P6W, Araip.NJ9I8, Araip.NNX3U, Araip.NRD2A, Araip.P8177, Araip.PD7F7, Araip.PGJ1K, Araip.PHA1T, Araip.PKK04,
Araip.Q1NLX, Araip.QHJ79, Araip.QK3L5, Araip.QMW41, Araip.QSS23, Araip.R35MS, Araip.R53QT, Araip.R77E0, Araip.R8M5X, Araip.RAS20, Araip.RV06T, Araip.RXW6M, Araip.RXY4E, Araip.S0CWL, Araip.S0PQ3, Araip.S1K4S, Araip.S1VGF, Araip.S2CW5, Araip.S39GR, Araip.S6Q95, Araip.S7247, Araip.S73ZI, Araip.SB2SE, Araip.SIG45, Araip.T165J,
Araip.T38YK, Araip.T3ZYS, Araip.TB4WJ, Araip.TC7YX, Araip.TCQ11, Araip.U4P2A, Araip.U5CWT, Araip.U985Z, Araip.UD1ML, Araip.UG42L, Araip.UI2L6, Araip.UIK9P, Araip.V2JWX, Araip.V4ZAL, Araip.VI4AA, Araip.VM82X, Araip.W6ST8, Araip.W7NUY, Araip.WJ5K6, Araip.WQG5H, Araip.X1JEV, Araip.X4EZT, Araip.XG7T5, Araip.XL976, Araip.XS5BB,
Araip.XYK61, Araip.Y0Z8V, Araip.Y5XBN, Araip.Y8D7X, Araip.Y8SUJ, Araip.YCD3X, Araip.YIG64, Araip.YK68Z, Araip.YLT10, Araip.YR061, Araip.YU7BP, Araip.Z0YIE, Araip.Z40TR, Araip.ZC9WL, Araip.ZF4WI, Araip.ZI6QU, Araip.ZJ9YT, Araip.ZTF9F, Araip.ZY5MX, Araip.ZYZ4W

Regulon: Araip.Q0T25 targets
